S-adenosylmethioninamine biosynthesis in Enterovirga rhinocerotis

Class: Amine and polyamine biosynthesis. Proteins placed by automatic annotation (unreviewed entries).

Sub-pathway: S-adenosylmethioninamine from S-adenosyl-L-methionine
Step 1 of 1: adenosylmethionine decarboxylase (EC 4.1.1.50). Genes: speH (EV668_2794, A0A4R7C0F2)
  S-adenosyl-L-methionine + H(+) = S-adenosyl 3-(methylsulfanyl)propylamine + CO2 [RHEA:15981]
